Pentose and glucuronate interconversion in Mangrovactinospora gilvigrisea

Class: Carbohydrate metabolism. Proteins placed by automatic annotation (unreviewed entries).

Member: glucuronate isomerase (EC 5.3.1.12). Genes: uxaC (BIV57_19270, A0A1J7BB77)
  D-glucuronate = D-fructuronate [RHEA:13049]
  aldehydo-D-galacturonate = keto-D-tagaturonate [RHEA:27702]
